Organism: Phyllostachys edulis
Source: MapMan bin assignment (PLAZA 5.0)

Genes assigned to this bin (2):
- PH02Gene08744
- PH02Gene12171

MapMan bin: Chromatin organisation > post-translational histone modification > histone lysine methylation > class-I histone methyltransferase activities > PRC2 histone methylation complex > associated protein factors > chromatin-silencing modulator (ALP1)
Identifier: 12.3.3.2.1.2.4
Parent bin: Chromatin organisation > post-translational histone modification > histone lysine methylation > class-I histone methyltransferase activities > PRC2 histone methylation complex > associated protein factors
